AGORA2 Enterococcus faecalis ERR2221203: Pentose phosphate pathway
Organism: Enterococcus faecalis ERR2221203
24 reactions and 17 genes.

1. Deoxyribokinase (DRBK), EC 2.7.1.15
   ATP + 2-deoxy-D-ribose → 2-deoxy-D-ribose 5-phosphate(2-) + ADP + H+  (cytosol)
   Genes: ERR2221203.contigs.RAST.CDS.220

2. 2-Deoxy-D-ribose-5-phosphate acetaldehyde-lyase (DRPAr), EC 4.1.2.4
   2-deoxy-D-ribose 5-phosphate(2-) ⇌ Acetaldehyde + Glyceraldehyde 3-phosphate  (cytosol)
   Genes: ERR2221203.contigs.RAST.CDS.852

3. Transaldolase (TALA), EC 2.2.1.2
   Glyceraldehyde 3-phosphate + Sedoheptulose 7-phosphate ⇌ D-Erythrose 4-phosphate + D-Fructose 6-phosphate  (cytosol)
   Genes: ERR2221203.contigs.RAST.CDS.338

4. Sedoheptulose 1,7-bisphosphate D-glyceraldehyde-3-phosphate-lyase (FBA3), EC 4.1.2.13
   Sedoheptulose 1,7-bisphosphate ⇌ Dihydroxyacetone phosphate + D-Erythrose 4-phosphate  (cytosol)
   Genes: ERR2221203.contigs.RAST.CDS.2101

5. Transketolase (TKT2), EC 2.2.1.1
   D-Erythrose 4-phosphate + D-xylulose 5-phosphate(2-) ⇌ D-Fructose 6-phosphate + Glyceraldehyde 3-phosphate  (cytosol)
   Genes: ERR2221203.contigs.RAST.CDS.2740

6. Transketolase (TKT1), EC 2.2.1.1
   alpha-D-Ribose 5-phosphate + D-xylulose 5-phosphate(2-) ⇌ Glyceraldehyde 3-phosphate + Sedoheptulose 7-phosphate  (cytosol)
   Genes: ERR2221203.contigs.RAST.CDS.2740

7. ATPSedoheptulose 7-phosphate 1-phosphotransferase (PFK_3), EC 2.7.1.11
   ATP + Sedoheptulose 7-phosphate → ADP + H+ + Sedoheptulose 1,7-bisphosphate  (cytosol)
   Genes: ERR2221203.contigs.RAST.CDS.630

8. 2-Deoxy-D-Ribose 1-Phosphate 1, 5-Phosphomutase Ec:5.4.2.7 (r0570)
   2-Deoxy-D-ribose 1-phosphate ⇌ 2-deoxy-D-ribose 5-phosphate(2-)  (cytosol)
   Genes: ERR2221203.contigs.RAST.CDS.860

9. beta-D-Glucose-6-phosphateNADP+ 1-oxoreductase (G6PBDH), EC 1.1.1.49
   beta-D-glucose 6-phosphate + NADP+ ⇌ 6-phospho-D-glucono-1,5-lactone + H+ + NADPH  (cytosol)
   Genes: ERR2221203.contigs.RAST.CDS.590

10. 6-Phosphogluconolactonase (PGL), EC 3.1.1.31
   6-phospho-D-glucono-1,5-lactone + H2O → 6-Phospho-D-gluconate + H+  (cytosol)
   Genes: ERR2221203.contigs.RAST.CDS.1435

11. 6-phosphogluconate dehydratase (EDD), EC 4.2.1.12
   6-Phospho-D-gluconate → 2-Dehydro-3-deoxy-D-gluconate 6-phosphate + H2O  (cytosol)

12. 2-dehydro-3-deoxy-phosphogluconate aldolase (EDA), EC 4.1.2.14
   2-Dehydro-3-deoxy-D-gluconate 6-phosphate → Glyceraldehyde 3-phosphate + Pyruvate  (cytosol)

13. Phosphogluconate Dehydrogenase (GND), EC 1.1.1.351, 1.1.1.44
   6-Phospho-D-gluconate + NADP+ → CO2 + NADPH + D-ribulose 5-phosphate(2-)  (cytosol)
   Genes: ERR2221203.contigs.RAST.CDS.2486 or ERR2221203.contigs.RAST.CDS.634

14. Ribulose 5-Phosphate 3-Epimerase (RPE), EC 5.1.3.1
   D-ribulose 5-phosphate(2-) ⇌ D-xylulose 5-phosphate(2-)  (cytosol)
   Genes: ERR2221203.contigs.RAST.CDS.2509

15. Ribose-5-Phosphate Isomerase (RPI), EC 5.3.1.6
   alpha-D-Ribose 5-phosphate ⇌ D-ribulose 5-phosphate(2-)  (cytosol)
   Genes: ERR2221203.contigs.RAST.CDS.870

16. phosphogluconate dehydrogenase, NAD-dependent (GND2)
   6-Phospho-D-gluconate + NAD+ → CO2 + NADH + D-ribulose 5-phosphate(2-)  (cytosol)
   Genes: ERR2221203.contigs.RAST.CDS.634 or ERR2221203.contigs.RAST.CDS.2486

17. glucose 6-phosphate dehydrogenase (G6PDH2)
   D-Glucose 6-phosphate + NADP+ → 6-phospho-D-glucono-1,5-lactone + H+ + NADPH  (cytosol)
   Genes: ERR2221203.contigs.RAST.CDS.590

18. Glucose dehydrogenase (ubiquinone-8 as acceptor) (GLCDe)
   D-glucose [extracellular space] + H2O [extracellular space] + Ubiquinone-8 [cytosol] → D-gluconate [extracellular space] + H+ [extracellular space] + Ubiquinol-8 [cytosol]

19. gluconokinase (GNK), EC 2.7.1.12
   ATP + D-gluconate → 6-Phospho-D-gluconate + ADP + H+  (cytosol)
   Genes: ERR2221203.contigs.RAST.CDS.2412

20. beta-D-Glucose:NAD+ 1-oxoreductase (GNOX), EC 1.1.1.47
   beta D-glucose + NAD+ ⇌ Gluconolactone + H+ + NADH  (cytosol)
   Genes: ERR2221203.contigs.RAST.CDS.1924

21. beta-D-Glucose:NADP+ 1-oxoreductase (GNOXy), EC 1.1.1.47
   beta D-glucose + NADP+ ⇌ Gluconolactone + H+ + NADPH  (cytosol)
   Genes: ERR2221203.contigs.RAST.CDS.1924

22. Phosphopentomutase (PPM), EC 5.4.2.-, 5.4.2.2, 5.4.2.7
   alpha-D-Ribose 1-phosphate ⇌ alpha-D-Ribose 5-phosphate  (cytosol)
   Genes: ERR2221203.contigs.RAST.CDS.860

23. Phosphoribosylpyrophosphate Synthetase (PRPPS), EC 2.7.6.1
   ATP + alpha-D-Ribose 5-phosphate ⇌ AMP + H+ + 5-Phospho-alpha-D-ribose 1-diphosphate  (cytosol)
   Genes: ERR2221203.contigs.RAST.CDS.1791 or ERR2221203.contigs.RAST.CDS.2467

24. Ribokinase (RBK), EC 2.7.1.15
   ATP + D-ribose → ADP + H+ + alpha-D-Ribose 5-phosphate  (cytosol)
   Genes: ERR2221203.contigs.RAST.CDS.220

Genes: ERR2221203.contigs.RAST.CDS.220, ERR2221203.contigs.RAST.CDS.852, ERR2221203.contigs.RAST.CDS.2101, ERR2221203.contigs.RAST.CDS.590, ERR2221203.contigs.RAST.CDS.2486, ERR2221203.contigs.RAST.CDS.634, ERR2221203.contigs.RAST.CDS.2412, ERR2221203.contigs.RAST.CDS.1924, ERR2221203.contigs.RAST.CDS.630, ERR2221203.contigs.RAST.CDS.1435, ERR2221203.contigs.RAST.CDS.860, ERR2221203.contigs.RAST.CDS.1791, ERR2221203.contigs.RAST.CDS.2467, ERR2221203.contigs.RAST.CDS.2509, ERR2221203.contigs.RAST.CDS.870, ERR2221203.contigs.RAST.CDS.338, ERR2221203.contigs.RAST.CDS.2740